Benzoate degradation - Pyruvatibacter mobilis
KEGG pathway pmob00362
Organism: Pyruvatibacter mobilis (Prokaryotes > Bacteria > Alphaproteobacteria > Pyruvatibacter)
The steps and any description are KEGG's general ones. This genome's genes are matched to them by orthology.
Class: Metabolism > Xenobiotics biodegradation and metabolism

Reactions:
  2-Oxo-2,3-dihydrofuran-5-acetate => 3-Oxoadipate. 2-Oxo-2,3-dihydrofuran-5-acetate + H2O <=> 3-Oxoadipate (R02991, EC 3.1.1.24). Catalysed by 3-oxoadipate enol-lactonase: HG718_04355.
  3-Hydroxypimeloyl-CoA => 3-Oxopimeloyl-CoA. 3-Hydroxypimeloyl-CoA + NAD+ <=> 3-Oxopimeloyl-CoA + NADH + H+ (R05305, EC 1.1.1.35). Catalysed by 3-hydroxyacyl-CoA dehydrogenase / enoyl-CoA hydratase / 3-hydroxybutyryl-CoA epimerase: HG718_11255; 3-hydroxyacyl-CoA dehydrogenase: HG718_01385.
  Glutaryl-CoA => Crotonoyl-CoA. Glutaryl-CoA + Electron-transferring flavoprotein <=> Crotonoyl-CoA + Reduced electron-transferring flavoprotein + CO2 (R02488, EC 1.3.8.6). Catalysed by glutaryl-CoA dehydrogenase: HG718_09355.
  Crotonoyl-CoA => (S)-3-Hydroxybutanoyl-CoA. (S)-3-Hydroxybutanoyl-CoA <=> Crotonoyl-CoA + H2O (R03026, EC 4.2.1.17). Catalysed by enoyl-CoA hydratase: HG718_12975; 3-hydroxyacyl-CoA dehydrogenase / enoyl-CoA hydratase / 3-hydroxybutyryl-CoA epimerase: HG718_11255.
  (S)-3-Hydroxybutanoyl-CoA => Acetoacetyl-CoA. (S)-3-Hydroxybutanoyl-CoA + NADP+ <=> Acetoacetyl-CoA + NADPH + H+ (R01976, EC 1.1.1.157). Catalysed by 3-hydroxybutyryl-CoA dehydrogenase: HG718_00290.
  Acetoacetyl-CoA => Acetyl-CoA. 2 Acetyl-CoA <=> CoA + Acetoacetyl-CoA (R00238, EC 2.3.1.9). Catalysed by acetyl-CoA C-acetyltransferase: HG718_06965, HG718_07850, HG718_08485, HG718_11115, HG718_11260, HG718_15295.
